# Lipid metabolism > sphingolipid biosynthesis > sphingolipid fatty acid 2-hydroxylase (FAH)

Organism: Asparagus officinalis
Source: MapMan bin assignment (PLAZA 5.0)

Genes assigned to this bin (1):
- evm.TU.AsparagusV1_07.3170.V1.1

Identifier: 5.4.11
Parent bin: Lipid metabolism > sphingolipid biosynthesis
